UMP biosynthesis via de novo pathway in Microbispora bryophytorum

Class: Pyrimidine metabolism. Proteins placed by automatic annotation (unreviewed entries).

Sub-pathway: (S)-dihydroorotate from bicarbonate
Step 1 of 3: carbamoyl-phosphate synthase (glutamine-hydrolyzing) (EC 6.3.5.5); glutaminase (EC 3.5.1.2). Genes: carA (GCM10011574_29670, A0A8H9LDM3)
  hydrogencarbonate + L-glutamine + 2 ATP + H2O = carbamoyl phosphate + L-glutamate + 2 ADP + phosphate + 2 H(+) [RHEA:18633]
  L-glutamine + H2O = L-glutamate + NH4(+) [RHEA:15889]
Step 1 of 3: carbamoyl-phosphate synthase (glutamine-hydrolyzing) (EC 6.3.5.5); carbamoyl-phosphate synthase (ammonia) (EC 6.3.4.16). Genes: carB (GCM10011574_29680, A0A8H9LDK2)
  hydrogencarbonate + L-glutamine + 2 ATP + H2O = carbamoyl phosphate + L-glutamate + 2 ADP + phosphate + 2 H(+) [RHEA:18633]
  hydrogencarbonate + NH4(+) + 2 ATP = carbamoyl phosphate + 2 ADP + phosphate + 2 H(+) [RHEA:18029]
Step 2 of 3: aspartate carbamoyltransferase (EC 2.1.3.2). Genes: pyrB (GCM10011574_29650, A0A8H9GYC1)
  carbamoyl phosphate + L-aspartate = N-carbamoyl-L-aspartate + phosphate + H(+) [RHEA:20013]
Step 3 of 3: dihydroorotase (EC 3.5.2.3). Genes: pyrC (GCM10011574_29660, A0A8H9LA91)
  (S)-dihydroorotate + H2O = N-carbamoyl-L-aspartate + H(+) [RHEA:24296]

Sub-pathway: orotate from (S)-dihydroorotate (quinone route)
Step 1 of 1: dihydroorotate dehydrogenase (quinone) (EC 1.3.5.2). Genes: pyrD (GCM10011574_60910, A0A8H9H5F0)
  (S)-dihydroorotate + a quinone = orotate + a quinol [RHEA:30187]

Sub-pathway: UMP from orotate
Step 1 of 2: orotate phosphoribosyltransferase (EC 2.4.2.10). Genes: pyrE (GCM10011574_05320, A0A8H9GUU2)
  orotidine 5'-phosphate + diphosphate = orotate + 5-phospho-alpha-D-ribose 1-diphosphate [RHEA:10380]
Step 2 of 2: orotidine-5'-phosphate decarboxylase (EC 4.1.1.23). Genes: pyrF (GCM10011574_29710, A0A8H9GZA9)
  orotidine 5'-phosphate + H(+) = UMP + CO2 [RHEA:11596]

Not placed at a step:
Member. Genes: pyrD (GCM10011574_29700, A0A8H9LB67)
  (S)-dihydroorotate + A = orotate + AH2 [RHEA:18073]
